Carbohydrate-active enzymes of one genome, by CAZy family (locus or protein name [GenBank protein]).
Glycoside Hydrolases (GH) in 6 proteins; GlycosylTransferases (GT) in 25 proteins; Carbohydrate-Binding Modules (CBM) in 2 proteins

GH9 (1): HGMM_OP2C327 [BAL58779.1]
GH113 (5): HGMM_F04A11C05 [BAL52987.1]; HGMM_F36B04C04 [BAL56301.1]; endo-β-1,4-mannanase (HGMM_OP4C795) [BAL60159.1]; HGMM_F51D07C27 [BAL57546.1]; HGMM_OP3C138 [BAL58983.1]
GT2 (8): HGMM_F04A11C42 [BAL53024.1]; HGMM_F13G06C13 [BAL54230.1]; HGMM_F23G10C10 [BAL55157.1]; HGMM_F51D07C26 [BAL57545.1]; HGMM_OP3C139 [BAL58984.1]; HGMM_OP4C217 [BAL59581.1]; HGMM_OP4C832 [BAL60196.1]; HGMM_OP4C896 [BAL60260.1]
GT4 (12): HGMM_F23G10C14 [BAL55161.1]; HGMM_F27H04C18 [BAL55460.1]; HGMM_OP1C041 [BAL58346.1]; HGMM_OP4C215 [BAL59579.1]; HGMM_OP4C216 [BAL59580.1]; HGMM_OP4C836 [BAL60200.1]; HGMM_F23G10C16 (fragment) [BAL55163.1]; HGMM_F23G10C17 [BAL55164.1]; HGMM_F27H04C19 (probable fragment) [BAL55461.1]; HGMM_F27H04C20 [BAL55462.1]; HGMM_OP4C838 (fragment) [BAL60202.1]; HGMM_OP4C840 [BAL60204.1]
GT26 (1): HGMM_OP2C210 [BAL58662.1]
GT28 (1): HGMM_OP4C478 [BAL59842.1]
GT119 (1): HGMM_OP4C477 [BAL59841.1]
GT121 (1): HGMM_OP4C839 [BAL60203.1]
GTnc (1): HGMM_F27H04C23 [BAL55465.1]
CBM50+CBM50 (2): HGMM_F13G06C17 [BAL54234.1]; HGMM_OP4C900 [BAL60264.1]

This is uncultured Acetothermia bacterium.